Gluconeogenesis in Geothrix oryzae Red222

Genome GCF_030295385.1 (Acidobacteriota); 2 of 6 orthologous groups present.

- PpsA, Phosphoenolpyruvate synthase/pyruvate phosphate dikinase (COG0574; EC 2.7.9.1;EC 2.7.9.2): QUD34_RS00635 (WP_286354651.1, 1004 aa), QUD34_RS05305 (WP_286355558.1, 904 aa)
- SuhB, Archaeal fructose-1,6-bisphosphatase (COG0483; EC 3.1.3.11): QUD34_RS04785 (WP_286355461.1, 270 aa)
Not found in this genome: PckA (COG1866), PckG (COG1274), Fbp (COG0158), FbpC (COG3855)
